Sesquiterpenoid and triterpenoid biosynthesis - Burkholderia multivorans ATCC 17616 (Tohoku)
KEGG pathway bmj00909
Organism: Burkholderia multivorans ATCC 17616 (Tohoku) (Prokaryotes > Bacteria > Betaproteobacteria > Burkholderia)
Derived from the reference map by orthology, which does not show that the pathway is active here.
Class: Metabolism > Metabolism of terpenoids and polyketides

Sesquiterpenoids (C15 terpenoids) are a group of terpenoids consisting of three isoprene units. They are derive from farnesyl diphosphate (FPP) and can be cyclized to produce various skeletal structures. Sesquiterpenoid biosynthesis begins with the loss of diphosphate from FPP under the action of sesquiterpene synthesis enzymes, generating an allylic cation that is highly susceptible to intramolecular attacks. Cyclization of the farnesyl cation may take place onto either of the remaining double bonds with the result that 6-, 10-, or 11-membered rings may be formed. Many sesquiterpenoids have been isolated from plants, fungi, marine organisms, and Streptomyces species. This map shows a few examples of acyclic and cyclic sesquiterpenoids.

Reactions:
- trans,trans-Farnesyl diphosphate => Presqualene diphosphate. 2 trans,trans-Farnesyl diphosphate <=> Diphosphate + Presqualene diphosphate (R00702, EC 2.5.1.21). Catalysed by farnesyl-diphosphate farnesyltransferase: fdfT (BMULJ_04178).
- Presqualene diphosphate => Squalene. Presqualene diphosphate + NADPH + H+ <=> Diphosphate + Squalene + NADP+ (R02872, EC 2.5.1.21). Catalysed by farnesyl-diphosphate farnesyltransferase: fdfT.
- Squalene <=> Diploptene (R07322, EC 5.4.99.17). Catalysed by squalene-hopene/tetraprenyl-beta-curcumene cyclase: sqhC (BMULJ_05535), shc (BMULJ_05349).
- Squalene => Diplopterol. Squalene + H2O <=> Diplopterol (R07323, EC 4.2.1.129). Catalysed by squalene-hopene/tetraprenyl-beta-curcumene cyclase: sqhC, shc.

Compounds on the reference map, across all species:
trans,trans-Farnesyl diphosphate; Squalene; (S)-2,3-Epoxysqualene; (2E,6E)-Farnesol; Pentalenene; Trichodiene; Aristolochene; (2Z,6E)-Farnesol; Presqualene diphosphate; 2-trans,6-trans-Farnesal; PR-toxin; Nivalenol; Tetrahymanol; Diplopterol; Diploptene; delta-Cadinene; Gossypol; alpha-Amyrin; beta-Amyrin; Lupeol; Taraxerol; Costunolide; Capsidiol; beta-Caryophyllene; alpha-Farnesene; beta-Farnesene; Germacrene B; Humulene; Longifolene; Nerolidol; beta-Selinene; Solavetivone; Vetispiradiene; Amorpha-4,11-diene; (+)-Germacrene A; (-)-Germacrene D; (1E,4S,5E,7R)-Germacra-1(10),5-dien-11-ol; (+)-epi-Isozizaene; Geosmin; (S)-beta-Bisabolene; gamma-Bisabolene; gamma-Humulene; (+)-Valencene; (5S)-Albaflavenol; Albaflavenone; (5R)-Albaflavenol; 8-epi-Cedrol; Germacra-1(10),4,11(13)-trien-12-ol; Germacrene A acid; 5-Epiaristolochene; Solavetivol; 24-Hydroxy-beta-amyrin; (+)-alpha-Santalene; (+)-alpha-Barbatene; (+)-delta-Selinene; (3R,6E)-Nerolidol; Germacrene C; (E)-gamma-Bisabolene; (E)-alpha-Bisabolene; (S)-beta-Macrocarpene; cis-Muurola-3,5-diene; Patchoulol; Isomultiflorenol; Cucurbitadienol; Protostadienol; Arabidiol; Dammarenediol-II; Thalianol; Germanicol; Dammara-20,24-diene; Camelliol C; Lupan-3beta,20-diol; (+)-beta-Chamigrene; Parkeol; Pentalen-13-al; (+)-beta-Caryophyllene; (+)-Caryolan-1-ol; 7-epi-alpha-Selinene; 5-epi-alpha-Selinene; Avermitilol; Achilleol B; alpha-seco-Amyrin; Marneral; beta-seco-Amyrin; Tirucalla-7,24-dien-3beta-ol; Baruol; (E)-2-epi-beta-Caryophyllene; (+)-epi-alpha-Bisabolol; (+)-Thujopsene

Related pathways:
- Steroid biosynthesis; Terpenoid backbone biosynthesis
